Carnitine biosynthesis in Fusarium poae

Class: Amine and polyamine biosynthesis. Proteins placed by automatic annotation (unreviewed entries).

Member: trimethyllysine dioxygenase (EC 1.14.11.8). Genes: FPOA_08236 (A0A1B8AMW5)
  N(6),N(6),N(6)-trimethyl-L-lysine + 2-oxoglutarate + O2 = (3S)-3-hydroxy-N(6),N(6),N(6)-trimethyl-L-lysine + succinate + CO2 [RHEA:14181]
